Cofactor and Prosthetic Group Biosynthesis in Mycobacterium simiae MO323
Subsystem of EMBL GEMs Mycobacterium simiae MO323, a genome-scale metabolic model of Mycobacterium simiae MO323. It holds 120 reactions and 113 genes.
The model file names no subsystems; reactions are grouped by the subsystem or pathway that their identifiers have in BiGG, VMH, KEGG or MetaCyc, so a group may be only a fragment of its pathway.

reaction | equation | compartment | EC | gene rule | PMID
ADCS: 4-amino-4-deoxychorismate synthase | Chorismate + L-Glutamine → 4-amino-4-deoxychorismate + L-Glutamate | cytosol | 2.6.1.85 | WP_061556795.1 and WP_061557678.1 | -
ADCL: 4-aminobenzoate synthase | 4-amino-4-deoxychorismate → 4-Aminobenzoate + H+ + Pyruvate | cytosol | 4.1.3.38 | WP_061557200.1 or WP_061559207.1 | -
DHPS2: Dihydropteroate synthase | 4-Aminobenzoate + 6-hydroxymethyl-dihydropterin pyrophosphate → Dihydropteroate + Diphosphate | cytosol | 2.5.1.15 | WP_061556621.1 or WP_061559901.1 | -
DHFS: Dihydrofolate synthase | ATP + Dihydropteroate + L-Glutamate → ADP + 7,8-Dihydrofolate + H+ + Phosphate | cytosol | 6.3.2.17 | WP_061556352.1 | -
DHFR: Dihydrofolate reductase | 7,8-Dihydrofolate + H+ + NADPH ⇌ NADP+ + 5,6,7,8-Tetrahydrofolate | cytosol | 1.5.1.3 | WP_061559055.1 | -
DXPS: 1-deoxy-D-xylulose 5-phosphate synthase | Glyceraldehyde 3-phosphate + H+ + Pyruvate → CO2 + 1-deoxy-D-xylulose 5-phosphate | cytosol | 2.2.1.7 | WP_061559115.1 | -
DXPRIi: 1-deoxy-D-xylulose reductoisomerase | 1-deoxy-D-xylulose 5-phosphate + H+ + NADPH → 2-C-methyl-D-erythritol 4-phosphate + NADP+ | cytosol | 1.1.1.267 | WP_061558944.1 | -
MEPCT: 2-C-methyl-D-erythritol 4-phosphate cytidylyltransferase | 2-C-methyl-D-erythritol 4-phosphate + CTP + H+ → 4-(cytidine 5'-diphospho)-2-C-methyl-D-erythritol + Diphosphate | cytosol | 2.7.7.60 | WP_061557376.1 | -
CDPMEK: 4-(cytidine 5'-diphospho)-2-C-methyl-D-erythritol kinase | 4-(cytidine 5'-diphospho)-2-C-methyl-D-erythritol + ATP → 2-phospho-4-(cytidine 5'-diphospho)-2-C-methyl-D-erythritol + ADP + H+ | cytosol | 2.7.1.148 | WP_061556774.1 | -
MECDPS: 2-C-methyl-D-erythritol 2,4-cyclodiphosphate synthase | 2-phospho-4-(cytidine 5'-diphospho)-2-C-methyl-D-erythritol → 2-C-methyl-D-erythritol 2,4-cyclodiphosphate + CMP | cytosol | 4.6.1.12 | WP_061559898.1 | -
MECDPDH2: 2C-methyl-D-erythritol 2,4 cyclodiphosphate dehydratase | 2-C-methyl-D-erythritol 2,4-cyclodiphosphate + NADH → 1-hydroxy-2-methyl-2-(E)-butenyl 4-diphosphate + H2O + NAD+ | cytosol | - | WP_061558125.1 or WP_061558946.1 | -
DMPPS: 1-hydroxy-2-methyl-2-(E)-butenyl 4-diphosphate reductase (dmpp) | H+ + 1-hydroxy-2-methyl-2-(E)-butenyl 4-diphosphate + NADH → Dimethylallyl diphosphate + H2O + NAD+ | cytosol | 1.17.1.2 | WP_061556706.1 or WP_061559407.1 | -
DMATT: Dimethylallyltranstransferase | Dimethylallyl diphosphate + Isopentenyl diphosphate → Geranyl diphosphate + Diphosphate | cytosol | 2.5.1.1 | WP_082811082.1 or WP_082811552.1 | -
GRTT: Geranyltranstransferase | Geranyl diphosphate + Isopentenyl diphosphate → Farnesyl diphosphate + Diphosphate | cytosol | 2.5.1.10 | WP_061556724.1 or WP_061558826.1 or WP_082811082.1 or WP_082811552.1 | -
OCTDPS: Octaprenyl pyrophosphate synthase | Farnesyl diphosphate + 5 Isopentenyl diphosphate → All-trans-Octaprenyl diphosphate + 5 Diphosphate | cytosol | 2.5.1.90 | WP_061558273.1 or WP_082811552.1 | -
DHNAOT: 1,4-dihydroxy-2-naphthoate octaprenyltransferase | 1,4-Dihydroxy-2-naphthoate + All-trans-Octaprenyl diphosphate → 2-Demethylmenaquinone 8 + CO2 + H+ + Diphosphate | cytosol | - | WP_061558251.1 | -
AMMQT8_2: S-adenosylmethione:2-demethylmenaquinone methyltransferase | 2-Demethylmenaquinone 8 + S-Adenosyl-L-methionine → S-Adenosyl-L-homocysteine + H+ + Menaquinone 8 | cytosol | - | WP_061557639.1 or WP_061558823.1 | -
IPDDI: Isopentenyl-diphosphate D-isomerase | Isopentenyl diphosphate ⇌ Dimethylallyl diphosphate | cytosol | 5.3.3.2 | WP_061558819.1 | -
IPDPS: 1-hydroxy-2-methyl-2-(E)-butenyl 4-diphosphate reductase (ipdp) | H+ + 1-hydroxy-2-methyl-2-(E)-butenyl 4-diphosphate + NADH → H2O + Isopentenyl diphosphate + NAD+ | cytosol | 1.17.1.2 | WP_061556706.1 or WP_061559407.1 | -
THZPSN: Thiazole phosphate synthesis | ATP + L-Cysteine + 1-deoxy-D-xylulose 5-phosphate + L-Tyrosine → 4-Methyl-5-(2-phosphoethyl)-thiazole + L-Alanine + AMP + CO2 + H+ + H2O + Diphosphate + 4-Hydroxy-benzyl alcohol | cytosol | - | WP_044509616.1 or WP_061558155.1 | -
TMPPP: Thiamine-phosphate diphosphorylase | 2-Methyl-4-amino-5-hydroxymethylpyrimidine diphosphate + 4-Methyl-5-(2-phosphoethyl)-thiazole + H+ → Diphosphate + Thiamin monophosphate | cytosol | 2.5.1.3 | WP_061558154.1 | -
TMPK: Thiamine-phosphate kinase | ATP + Thiamin monophosphate → ADP + Thiamine diphosphate | cytosol | 2.7.4.16 | WP_061557246.1 or WP_061560149.1 | -
OXGDC2: 2-oxoglutarate decarboxylase | 2-Oxoglutarate + H+ + Thiamine diphosphate → CO2 + Succinate semialdehyde-thiamin diphosphate anion | cytosol | 4.1.1.71 | WP_061558269.1 | -
SHCHCS2: 2-succinyl-6-hydroxy-2,4-cyclohexadiene 1-carboxylate synthase | Isochorismate + Succinate semialdehyde-thiamin diphosphate anion → 2-Succinyl-6-hydroxy-2,4-cyclohexadiene-1-carboxylate + Pyruvate + Thiamine diphosphate | cytosol | - | WP_061558269.1 | -
SUCBZS: O-succinylbenzoate-CoA synthase | 2-Succinyl-6-hydroxy-2,4-cyclohexadiene-1-carboxylate → H2O + O-Succinylbenzoate | cytosol | 4.2.1.113 | WP_061558267.1 | -
SUCBZL: O-succinylbenzoate-CoA ligase | ATP + CoA + O-Succinylbenzoate → AMP + Diphosphate + O-Succinylbenzoyl-CoA | cytosol | 6.2.1.26 | WP_061556817.1 or WP_082811464.1 | -
NPHS: Naphthoate synthase | O-Succinylbenzoyl-CoA → CoA + 1,4-Dihydroxy-2-naphthoate | cytosol | 4.1.3.36 | WP_044505802.1 or WP_061555584.1 or WP_061558262.1 | -
TDP: Thiamin pyrophosphatase | H2O + Thiamine diphosphate → H+ + Phosphate + Thiamin monophosphate | cytosol | 3.6.1.15 | WP_082811583.1 | -
GLUCYS: Gamma-glutamylcysteine synthetase | ATP + L-Cysteine + L-Glutamate → ADP + Gamma-L-Glutamyl-L-cysteine + H+ + Phosphate | cytosol | 6.3.2.2 | WP_061557479.1 | -
GTHS: Glutathione synthetase | ATP + Gamma-L-Glutamyl-L-cysteine + Glycine → ADP + Reduced glutathione + H+ + Phosphate | cytosol | 6.3.2.3 | - | -
GTHOr: Glutathione oxidoreductase | Oxidized glutathione + H+ + NADPH ⇌ 2 Reduced glutathione + NADP+ | cytosol | 1.8.1.7 | WP_061555969.1 or WP_061558973.1 | -
GLUTRS: Glutamyl-tRNA synthetase | ATP + L-Glutamate + TRNA (Glu) → AMP + L-Glutamyl-tRNA(Glu) + Diphosphate | cytosol | 6.1.1.24 | - | -
GLUTRR: Glutamyl-tRNA reductase | L-Glutamyl-tRNA(Glu) + H+ + NADPH → L-Glutamate 1-semialdehyde + NADP+ + TRNA (Glu) | cytosol | 1.2.1.70 | WP_061558234.1 | -
G1SAT: Glutamate-1-semialdehyde aminotransferase | L-Glutamate 1-semialdehyde ⇌ 5-Amino-4-oxopentanoate | cytosol | 5.4.3.8 | WP_061558243.1 | -
PPBNGS: Porphobilinogen synthase | 2 5-Amino-4-oxopentanoate → H+ + 2 H2O + Porphobilinogen | cytosol | 4.2.1.24 | WP_082811459.1 | -
HMBS: Hydroxymethylbilane synthase | H2O + 4 Porphobilinogen → Hydroxymethylbilane + 4 Ammonium | cytosol | 4.3.1.8 | WP_061560036.1 | -
UPP3S: Uroporphyrinogen-III synthase | Hydroxymethylbilane → H2O + Uroporphyrinogen III | cytosol | 4.2.1.75 | WP_061558235.1 | -
UPP3MT: Uroporphyrinogen methyltransferase | 2 S-Adenosyl-L-methionine + Uroporphyrinogen III → 2 S-Adenosyl-L-homocysteine + Dihydrosirohydrochlorin + H+ | cytosol | 2.1.1.107 | WP_044510877.1 | -
SHCHD2: Sirohydrochlorin dehydrogenase (NAD) | Dihydrosirohydrochlorin + NAD+ → H+ + NADH + Sirohydrochlorin | cytosol | 1.3.1.76 | WP_044510877.1 | -
SHCHF: Sirohydrochlorin ferrochelatase | Fe2+ + Sirohydrochlorin → 3 H+ + Siroheme | cytosol | 4.99.1.4 | WP_044510877.1 | -
SHCHD3 | Dihydrosirohydrochlorin + NAD+ → H+ + NADH + Sirohydrochlorin 2 | cytosol | - | WP_044510877.1 | -
UPPDC1: Uroporphyrinogen decarboxylase (uroporphyrinogen III) | 4 H+ + Uroporphyrinogen III → 4 CO2 + Coproporphyrinogen III | cytosol | 4.1.1.37 | WP_061559117.1 | -
CPPPGO: Coproporphyrinogen oxidase (O2 required) | Coproporphyrinogen III + 2 H+ + O2 → 2 CO2 + 2 H2O + Protoporphyrinogen IX | cytosol | 1.3.3.3 | WP_061559747.1 | -
PPPGO: Protoporphyrinogen oxidase (aerobic) | 1.5 O2 + Protoporphyrinogen IX → 3 H2O + Protoporphyrin | cytosol | 1.3.3.4 | WP_061556531.1 or WP_061559118.1 | -
FCLT: Ferrochelatase | Fe2+ + Protoporphyrin → 2 H+ + Protoheme | cytosol | 4.99.1.1 | WP_061559306.1 | -
OHPBAT: O-Phospho-4-hydroxy-L-threonine:2-oxoglutarate aminotransferase | L-Glutamate + 2-Oxo-3-hydroxy-4-phosphobutanoate ⇌ 2-Oxoglutarate + O-Phospho-4-hydroxy-L-threonine | cytosol | 2.6.1.52 | WP_061559853.1 | -
4HTHRS: 4-Hydroxy-L-threonine synthase | H2O + O-Phospho-4-hydroxy-L-threonine → 4-Hydroxy-L-threonine + Phosphate | cytosol | 4.2.3.1 | WP_061556535.1 | -
4HTHRK: 4-Hydroxy-L-threonine kinase | 4-Hydroxy-L-threonine + ATP → ADP + H+ + O-Phospho-4-hydroxy-L-threonine | cytosol | 2.7.1 | - | -
AMMQLT8: S-adenosylmethione:2-demthylmenaquinole methyltransferase (menaquinone 8) | 2-Demethylmenaquinol 8 + S-Adenosyl-L-methionine → S-Adenosyl-L-homocysteine + H+ + Menaquinol 8 | cytosol | 2.1.1.163 | WP_061558823.1 or WP_082811475.1 | -
ASP1DC: Aspartate 1-decarboxylase | L-Aspartate + H+ → Beta-Alanine + CO2 | cytosol | 4.1.1.15 | WP_061557389.1 | -
PANTS: Pantothenate synthase | Beta-Alanine + ATP + (R)-Pantoate → AMP + H+ + (R)-Pantothenate + Diphosphate | cytosol | 6.3.2.1 | WP_061559899.1 | -
PNTK: Pantothenate kinase | ATP + (R)-Pantothenate → D-4'-Phosphopantothenate + ADP + H+ | cytosol | 2.7.1.33 | WP_061556718.1 or WP_061557388.1 | -
PPNCL2: Phosphopantothenate-cysteine ligase | D-4'-Phosphopantothenate + CTP + L-Cysteine → N-((R)-4-Phosphopantothenoyl)-L-cysteine + CMP + H+ + Diphosphate | cytosol | 6.3.2.5 | WP_061559236.1 | -
PPCDC: Phosphopantothenoylcysteine decarboxylase | N-((R)-4-Phosphopantothenoyl)-L-cysteine + H+ → CO2 + Pantetheine 4'-phosphate | cytosol | 4.1.1.36 | WP_061559236.1 | -
PTPATi: Pantetheine-phosphate adenylyltransferase | ATP + H+ + Pantetheine 4'-phosphate → Dephospho-CoA + Diphosphate | cytosol | 2.7.7.3 | WP_061558879.1 | -
DPCOAK: Dephospho-CoA kinase | ATP + Dephospho-CoA → ADP + CoA + H+ | cytosol | 2.7.1.24 | WP_061559408.1 | -
ASPO5: L-aspartate oxidase | L-Aspartate + Fumarate → H+ + Iminoaspartate + Succinate | cytosol | 1.5.99 | WP_061559374.1 | -
QULNS: Quinolinate synthase | Dihydroxyacetone phosphate + Iminoaspartate → 2 H2O + Phosphate + Quinolinate | cytosol | 2.5.1.72 | WP_061559373.1 | -
NNDPR: Nicotinate-nucleotide diphosphorylase (carboxylating) | 2 H+ + 5-Phospho-alpha-D-ribose 1-diphosphate + Quinolinate → CO2 + Nicotinate D-ribonucleotide + Diphosphate | cytosol | 2.4.2.19 | WP_061559375.1 | -
BTS2: Biotin synthase (ala-L producing) | L-Cysteine + Dethiobiotin → L-Alanine + Biotin + 2 H+ | cytosol | - | WP_061560238.1 | -
BTS3r: Biotin synthase | Dethiobiotin + 2 Sulfur ⇌ Biotin + Hydrogen sulfide | cytosol | 2.8.1.6 | WP_061560238.1 | -
CBIAT: Cobinamide adenyltransferase | ATP + Cobinamide + H+ ⇌ Adenosyl cobinamide + Inorganic triphosphate | cytosol | 2.5.1.17 | WP_061558977.1 | -
CBLAT: Cob(I)alamin adenosyltransferase | ATP + Cob(I)alamin + H+ ⇌ Adenosylcobalamin + Inorganic triphosphate | cytosol | 2.5.1.17 | WP_061558977.1 | -
CBIAT_DELETE: Cobinamide adenyltransferase | ATP + Cobinamide + H2O → Adenosyl cobinamide + Phosphate + Diphosphate | cytosol | - | - | -
CBLAT_DELETE: Cob(I)alamin adenosyltransferase | ATP + Cob(I)alamin + H2O → Adenosylcobalamin + Phosphate + Diphosphate | cytosol | 2.5.1.17 | - | -
CPMPS: Cyclic pyranopterin monophosphate synthase | GTP + H2O → Cyclic pyranopterin monophosphate + Diphosphate | cytosol | 4.1.99.18 | (WP_061557032.1 and WP_061557034.1) or (WP_061557034.1 and WP_061558325.1) | -
MPTS: Molybdopterin synthase | Cyclic pyranopterin monophosphate + Cu2+ + 2 MoaD Protein with thiocarboxylate → 5 H+ + 2 MoaD Protein with carboxylate + Molybdopterin | cytosol | - | - | -
MPTSS: Molybdopterin synthase sulfurylase | ATP + H+ + MoaD Protein with carboxylate → MoaD Protein with bound AMP + Diphosphate | cytosol | - | - | -
MOADSUx: MoaD sulfuration (nadh, assumed) | IscS with bound sulfur + MoaD Protein with bound AMP + NADH → AMP + IscS sulfur acceptor protein + MoaD Protein with thiocarboxylate + NAD+ | cytosol | - | - | -
ICYSDS: ISC Cysteine desulfuration | L-Cysteine + IscS sulfur acceptor protein → L-Alanine + IscS with bound sulfur | cytosol | - | WP_061558836.1 | -
MPTAT: Molybdopterin adenylyltransferase | ATP + H+ + Molybdopterin → Adenylated molybdopterin + Diphosphate | cytosol | 2.7.7.75 | WP_061557033.1 | -
BMOCOS: Bis-molybdenum cofactor synthase | Molybdenum cofactor + Adenylated molybdopterin → AMP + Bis-molybdenum cofactor + Cu2+ | cytosol | - | WP_061556903.1 or WP_061558175.1 | -
BMOGDS1: Bis-molybdopterin guanine dinucleotide synthase (single GDP) | Bis-molybdenum cofactor + GTP + H+ → Bis-molybdopterin mono-guanine dinucleotide + Diphosphate | cytosol | - | WP_061559750.1 | -
BMOGDS2: Bis-molybdopterin guanine dinucleotide synthase | Bis-molybdopterin mono-guanine dinucleotide + GTP + H+ → Bis-molybdopterin guanine dinucleotide + Diphosphate | cytosol | - | WP_061559750.1 | -
MOCOS: Molybdenum cofactor synthase | 2 H+ + Molybdate + Adenylated molybdopterin → AMP + Cu2+ + H2O + Molybdenum cofactor | cytosol | - | WP_061556903.1 or WP_061558175.1 | -
DB4PS: 3,4-Dihydroxy-2-butanone-4-phosphate synthase | D-Ribulose 5-phosphate → 3,4-dihydroxy-2-butanone 4-phosphate + Formate + H+ | cytosol | 4.1.99.12 | - | -
RBFSa: Riboflavin synthase | 4-(1-D-Ribitylamino)-5-aminouracil + 3,4-dihydroxy-2-butanone 4-phosphate → 6,7-Dimethyl-8-(1-D-ribityl)lumazine + 2 H2O + Phosphate | cytosol | 2.5.1.78 | WP_061559260.1 and WP_061559263.1 | -
RBFSb: Riboflavin synthase | 2 6,7-Dimethyl-8-(1-D-ribityl)lumazine → 4-(1-D-Ribitylamino)-5-aminouracil + Riboflavin | cytosol | 2.5.1.9 | WP_061559260.1 and WP_061559263.1 | -
RBFK: Riboflavin kinase | ATP + Riboflavin → ADP + FMN + H+ | cytosol | 2.7.1.26 | WP_061559010.1 | -
FMNAT: FMN adenylyltransferase | ATP + FMN + H+ → FAD + Diphosphate | cytosol | 2.7.7.2 | WP_061559010.1 | -
FMNRx: FMN reductase | FMN + H+ + NADH → Reduced FMN + NAD+ | cytosol | 1.5.1.42 | WP_082810990.1 | -
E4PD: Erythrose 4-phosphate dehydrogenase | D-Erythrose 4-phosphate + H2O + NAD+ ⇌ 4-Phospho-D-erythronate + 2 H+ + NADH | cytosol | 1.2.1.72 | - | -
PERD: Erythronate 4-phosphate (4per) dehydrogenase | 4-Phospho-D-erythronate + NAD+ ⇌ H+ + NADH + 2-Oxo-3-hydroxy-4-phosphobutanoate | cytosol | 1.1.1.290 | WP_061558322.1 | -
FADRx: FAD reductase | FAD + H+ + NADH → FADH2 + NAD+ | cytosol | 1.5.1.45 | WP_061556762.1 | -
GDPDPK: GDP diphosphokinase | ATP + GDP → AMP + H+ + Guanosine 3',5'-bis(diphosphate) | cytosol | 2.7.6.5 | - | -
PPGPPDP: Guanosine-3',5'-bis(diphosphate) 3'-diphosphatase | H2O + Guanosine 3',5'-bis(diphosphate) → GDP + Diphosphate | cytosol | 3.1.7.2 | WP_082811321.1 | -
GTPCI: GTP cyclohydrolase I | GTP + H2O → 2-Amino-4-hydroxy-6-(erythro-1,2,3-trihydroxypropyl)dihydropteridine triphosphate + Formate + H+ | cytosol | 3.5.4.16 | WP_061557393.1 | -
DNTPPA: Dihydroneopterin triphosphate pyrophosphatase | 2-Amino-4-hydroxy-6-(erythro-1,2,3-trihydroxypropyl)dihydropteridine triphosphate + H2O → Dihydroneopterin monophosphate + H+ + Diphosphate | cytosol | 3.6.1.67 | WP_061556548.1 or WP_061558576.1 or WP_061559504.1 or WP_082811583.1 | -
DNMPPA: Dihydroneopterin monophosphate dephosphorylase | Dihydroneopterin monophosphate + H2O → Dihydroneopterin + Phosphate | cytosol | 3.6.1.- | WP_061558576.1 or WP_061559504.1 or WP_082811088.1 or WP_082811583.1 | -
DHNPA2r: Dihydroneopterin aldolase reversible | Dihydroneopterin ⇌ 6-hydroxymethyl dihydropterin + Glycolaldehyde | cytosol | 4.1.2.25 | WP_061557392.1 | -
HPPK2: 6-hydroxymethyl-dihydropterin pyrophosphokinase | 6-hydroxymethyl dihydropterin + ATP → 6-hydroxymethyl-dihydropterin pyrophosphate + AMP + H+ | cytosol | 2.7.6.3 | - | -
GTPCII2: GTP cyclohydrolase II (25drapp) | GTP + 3 H2O → 2,5-Diamino-6-(ribosylamino)-4-(3H)-pyrimidinone 5'-phosphate + Formate + 2 H+ + Diphosphate | cytosol | 3.5.4.25 | - | -
DHPPDA2: Diaminohydroxyphosphoribosylaminopryrimidine deaminase (25drapp) | 2,5-Diamino-6-(ribosylamino)-4-(3H)-pyrimidinone 5'-phosphate + H+ + H2O → 5-Amino-6-(5'-phosphoribosylamino)uracil + Ammonium | cytosol | 3.5.4.26 | WP_044511353.1 | -
APRAUR: 5-amino-6-(5-phosphoribosylamino)uracil reductase | 5-Amino-6-(5'-phosphoribosylamino)uracil + H+ + NADPH → 5-Amino-6-(5'-phosphoribitylamino)uracil + NADP+ | cytosol | 1.1.1.193 | WP_061559122.1 | -
PMDPHT: Pyrimidine phosphatase | 5-Amino-6-(5'-phosphoribitylamino)uracil + H2O → 4-(1-D-Ribitylamino)-5-aminouracil + Phosphate | cytosol | 3.1.3.- | - | -
GTPDPK: GTP diphosphokinase | ATP + GTP → AMP + Guanosine 3'-diphosphate 5'-triphosphate + H+ | cytosol | 2.7.6.5 | WP_061560208.1 | -
GDPTPDP: Guanosine 3'-diphosphate 5'-triphosphate 3'-diphosphatase | Guanosine 3'-diphosphate 5'-triphosphate + H2O → GTP + Diphosphate | cytosol | 3.1.7.2 | WP_082811321.1 | -
HMPK1: Hydroxymethylpyrimidine kinase (ATP) | 4-Amino-5-hydroxymethyl-2-methylpyrimidine + ATP → 4-Amino-2-methyl-5-phosphomethylpyrimidine + ADP + H+ | cytosol | 2.7.1.49 | WP_061558164.1 | -
PMPK: Phosphomethylpyrimidine kinase | 4-Amino-2-methyl-5-phosphomethylpyrimidine + ATP → 2-Methyl-4-amino-5-hydroxymethylpyrimidine diphosphate + ADP | cytosol | 2.7.4.7 | WP_061558164.1 | -
2MAHMP: 2-Methyl-4-amino-5-hydroxymethylpyrimidine diphosphatase | 2-Methyl-4-amino-5-hydroxymethylpyrimidine diphosphate + H2O → 4-Amino-2-methyl-5-phosphomethylpyrimidine + H+ + Phosphate | cytosol | - | WP_082811583.1 | -
ICHORS: Isochorismate synthase | Chorismate ⇌ Isochorismate | cytosol | 5.4.4.2 | WP_061558573.1 | -
ICHORT: Isochorismatase | H2O + Isochorismate → 2,3-Dihydro-2,3-dihydroxybenzoate + Pyruvate | cytosol | 3.3.2.1 | - | -
DHBD: 2,3-dihydro-2,3-dihydroxybenzoate dehydrogenase | 2,3-Dihydro-2,3-dihydroxybenzoate + NAD+ ⇌ 2,3-Dihydroxybenzoate + H+ + NADH | cytosol | 1.3.1.28 | WP_061557716.1 or WP_061558282.1 or WP_061560052.1 | -
DHBS: 2,3-dihydroxybenzoate adenylate synthase | 2,3-Dihydroxybenzoate + ATP + H+ → (2,3-Dihydroxybenzoyl)adenylate + Diphosphate | cytosol | 2.7.7.58 | - | -
ENTCS: Enterochelin synthase | 3 (2,3-Dihydroxybenzoyl)adenylate + 3 L-seryl-AMP → 6 AMP + Enterochelin + 9 H+ | cytosol | - | WP_044510117.1 | -
MOHMT: 3-methyl-2-oxobutanoate hydroxymethyltransferase | 3-Methyl-2-oxobutanoate + H2O + 5,10-Methylenetetrahydrofolate → 2-Dehydropantoate + 5,6,7,8-Tetrahydrofolate | cytosol | 2.1.2.11 | WP_061559711.1 | -
DPR: 2-dehydropantoate 2-reductase | 2-Dehydropantoate + H+ + NADPH → NADP+ + (R)-Pantoate | cytosol | 1.1.1.169 | WP_061558995.1 or WP_082811432.1 or WP_082811749.1 | -
NADDP: NAD diphosphatase | H2O + NAD+ → AMP + 2 H+ + NMN | cytosol | 3.6.1.9 | WP_061558583.1 or WP_061558840.1 | -
NMNAT: Nicotinamide-nucleotide adenylyltransferase | ATP + H+ + NMN → NAD+ + Diphosphate | cytosol | 2.7.7.18 | WP_082811583.1 | -
NADK: NAD kinase | ATP + NAD+ → ADP + H+ + NADP+ | cytosol | 2.7.1.23 | WP_061555488.1 | -
NADN: NAD nucleosidase | H2O + NAD+ → ADPribose + H+ + Nicotinamide | cytosol | 3.5.1.- | - | -
NNAM: Nicotinamidase | H2O + Nicotinamide → Nicotinate + Ammonium | cytosol | 3.5.1.19 | WP_061555917.1 or WP_061556338.1 or WP_061556843.1 | -
NAMNPP: Nicotinic acid mononucleotide pyrophosphorylase | ATP + H2O + Nicotinate + 5-Phospho-alpha-D-ribose 1-diphosphate → ADP + Nicotinate D-ribonucleotide + Phosphate + Diphosphate | cytosol | 6.3.4.21 | WP_061556510.1 | -
PYDXNK: Pyridoxine kinase | ATP + Pyridoxine → ADP + H+ + Pyridoxine 5'-phosphate | cytosol | 2.7.1.35 | - | -
PDX5POi: Pyridoxine 5'-phosphate oxidase | O2 + Pyridoxine 5'-phosphate → Hydrogen peroxide + Pyridoxal 5'-phosphate | cytosol | 1.4.3.5 | WP_061557018.1 or WP_061560066.1 | -
ALATA_D2: D-alanine transaminase | D-Alanine + Pyridoxal 5'-phosphate → Pyridoxamine 5'-phosphate + Pyruvate | cytosol | - | - | -
PYAM5PO: Pyridoxamine 5'-phosphate oxidase | H2O + O2 + Pyridoxamine 5'-phosphate → Hydrogen peroxide + Ammonium + Pyridoxal 5'-phosphate | cytosol | 1.4.3.5 | WP_061557018.1 or WP_061560066.1 | -
PYDXPP: Pyridoxal 5-phosphate phosphatase | H2O + Pyridoxal 5'-phosphate → Phosphate + Pyridoxal | cytosol | 3.1.3.74 | WP_061557616.1 | -
PYDXK: Pyridoxal kinase | ATP + Pyridoxal → ADP + H+ + Pyridoxal 5'-phosphate | cytosol | 2.7.1.35 | - | -
SERASr: (L-seryl)adenylate synthase | ATP + H+ + L-Serine ⇌ Diphosphate + L-seryl-AMP | cytosol | - | WP_061559930.1 | -